# Endometrial cancer - Bison bison bison (American bison)
KEGG pathway bbis05213
Organism: Bison bison bison (American bison) (Eukaryotes > Animals > Mammals > Artiodactyla)
Projected from a reference pathway through KEGG orthologs, so not all of it need apply to this organism.
Class: Human Diseases > Cancer: specific types

Interactions and regulation (reference wiring, genes placed by orthology)
PTEN has lost its interaction with Phosphatidylinositol-3,4,5-trisphosphate.
EGF activates EGFR.
EGFR activates PIK3CD group (PIK3CD, PIK3CA, PIK3CB, PIK3R3, PIK3R1, 104992716 [PIK3R1_2_3]) and GRB2.
GRB2 activates SOS2/SOS1.
SOS2/SOS1 activates HRAS/KRAS/NRAS.
HRAS/KRAS/NRAS activates BRAF/RAF1/104999018 [ARAF].
BRAF/RAF1/104999018 [ARAF] activates MAP2K1/MAP2K2 by phosphorylation.
MAP2K1/MAP2K2 activates MAPK3/104995620 [ERK] by phosphorylation.
PIK3CD group is linked to PDPK1 and ILK via Phosphatidylinositol-3,4,5-trisphosphate.
ILK activates AKT2 group (AKT2, 104986245 [AKT], 104989637 [AKT], 105003597 [AKT]) by phosphorylation.
AKT2 group inhibits CASP9, BAD and FOXO3 by phosphorylation.
PDPK1 activates AKT2 group by phosphorylation.
KRAS activates BRAF/RAF1/104999018 [ARAF].
The complex of AXIN1/AXIN2 + GSK3B + APC2/APC has lost its interaction with CTNNB1.
CTNNB1 activates TCF7 group (TCF7, TCF7L1, TCF7L2, LEF1).
TCF7 group induces expression of MYC and CCND1.
TP53 has lost its interaction with CDKN1A, GADD45G/GADD45A/GADD45B, BAX, BAK1, DDB2 and POLK.

Genes
PIK3CD (104996058): phosphatidylinositol 4,5-bisphosphate 3-kinase catalytic subunit delta isoform [K00922; EC 2.7.1.153]
PIK3CA (104999978): phosphatidylinositol 4,5-bisphosphate 3-kinase catalytic subunit alpha isoform [K00922; EC 2.7.1.153]
PIK3CB (105001799): phosphatidylinositol 4,5-bisphosphate 3-kinase catalytic subunit beta isoform [K00922; EC 2.7.1.153]
PTEN (104987508): phosphatidylinositol 3,4,5-trisphosphate 3-phosphatase and dual-specificity protein phosphatase PTEN isoform X1 [K01110; EC 3.1.3.16, 3.1.3.48, 3.1.3.67]
APC2 (104991942): adenomatosis polyposis coli protein [K02085]
APC (104994705): adenomatosis polyposis coli protein [K02085]
CTNNB1 (104985336): catenin beta-1 [K02105]
AXIN1 (104989351): axin 1 [K02157]
BAD (104987190): LOW QUALITY PROTEIN: bcl2-associated agonist of cell death [K02158]
BAX (104995631): apoptosis regulator BAX [K02159]
TCF7 (104991933): transcription factor 7 [K02620]
104992716: phosphoinositide-3-kinase regulatory subunit alpha/beta/delta [K02649]
PIK3R3 (104994333): phosphatidylinositol 3-kinase regulatory subunit gamma isoform X1 [K02649]
PIK3R1 (104998445): phosphatidylinositol 3-kinase regulatory subunit alpha isoform X1 [K02649]
HRAS (105003692): GTPase HRas [K02833]
GSK3B (104992483): glycogen synthase kinase-3 beta isoform X1 [K03083; EC 2.7.11.26]
SOS2 (104990277): son of sevenless homolog 2 [K03099]
SOS1 (104999941): son of sevenless homolog 1 isoform X1 [K03099]
POLK (104994135): DNA polymerase kappa [K03511; EC 2.7.7.7]
EGF (105002073): LOW QUALITY PROTEIN: pro-epidermal growth factor [K04357]
EGFR (104990172): epidermal growth factor receptor [K04361; EC 2.7.10.1]
GRB2 (105000345): growth factor receptor-bound protein 2 isoform X1 [K04364]
BRAF (104999381): serine/threonine-protein kinase B-raf isoform X1 [K04365; EC 2.7.11.1]
RAF1 (105004742): RAF proto-oncogene serine/threonine-protein kinase [K04366; EC 2.7.11.1]
MAP2K1 (104984678): dual specificity mitogen-activated protein kinase kinase 1 isoform X1 [K04368; EC 2.7.12.2]
MAP2K2 (104979900): dual specificity mitogen-activated protein kinase kinase 2 [K04369; EC 2.7.12.2]
MAPK3 (104986748): mitogen-activated protein kinase 3 [K04371; EC 2.7.11.24]
104995620: mitogen-activated protein kinase 1 [K04371; EC 2.7.11.24]
MYC (104991741): myc proto-oncogene protein [K04377]
AXIN2 (105000280): axin 2 [K04385]
CASP9 (104995965): caspase-9 isoform X1 [K04399; EC 3.4.22.62]
GADD45G (104992057): growth arrest and DNA damage-inducible protein GADD45 gamma [K04402]
GADD45A (104996168): growth arrest and DNA damage-inducible protein GADD45 alpha [K04402]
GADD45B (105005583): growth arrest and DNA damage-inducible protein GADD45 beta [K04402]
TP53 (104990761): cellular tumor antigen p53 isoform X1 [K04451]
104986245: RAC-gamma serine/threonine-protein kinase-like [K04456; EC 2.7.11.1]
104989637: RAC-alpha serine/threonine-protein kinase-like [K04456; EC 2.7.11.1]
AKT2 (104995356): RAC-beta serine/threonine-protein kinase [K04456; EC 2.7.11.1]
105003597: RAC-gamma serine/threonine-protein kinase [K04456; EC 2.7.11.1]
TCF7L1 (105004594): transcription factor 7-like 1 [K04490]
TCF7L2 (105002610): transcription factor 7-like 2 [K04491]
LEF1 (105002090): lymphoid enhancer-binding factor 1 isoform X1 [K04492]
CCND1 (104987056): G1/S-specific cyclin-D1 [K04503]
ERBB2 (104990532): receptor tyrosine-protein kinase erbB-2 [K05083; EC 2.7.10.1]
CDH1 (104996661): cadherin-1 [K05689]
CTNNA1 (104996175): catenin alpha [K05691]
CTNNA3 (104997428): catenin alpha [K05691]
CTNNA2 (105005312): catenin alpha [K05691]
ILK (104987993): integrin-linked protein kinase [K06272; EC 2.7.11.1]
PDPK1 (104988870): 3-phosphoinositide-dependent protein kinase 1 isoform X1 [K06276; EC 2.7.11.1]
CDKN1A (104994949): cyclin-dependent kinase inhibitor 1 [K06625]
KRAS (105000225): GTPase KRas isoform X1 [K07827]
NRAS (104981582): GTPase NRas [K07828]
MLH1 (104985381): DNA mismatch repair protein Mlh1 isoform X1 [K08734]
104999018: serine/threonine-protein kinase A-Raf-like [K08845; EC 2.7.11.1]
FOXO3 (105000706): forkhead box protein O3 [K09408]
DDB2 (104990347): DNA damage-binding protein 2 isoform X1 [K10140]
BAK1 (104994906): bcl-2 homologous antagonist/killer isoform X1 [K14021]
